# Phenylalanine metabolism - Aminirod propionatiphilus
KEGG pathway aprp00360
Organism: Aminirod propionatiphilus (Prokaryotes > Bacteria > Synergistota > Aminirod)
Genes are placed on KEGG's reference pathway by orthology. The organism may not use every step.
Class: Metabolism > Amino acid metabolism

Reactions
Phenylacetic acid => Phenylacetyl-CoA. ATP + Phenylacetic acid + CoA <=> AMP + Diphosphate + Phenylacetyl-CoA (R02539, EC 6.2.1.30). Catalysed by phenylacetate-CoA ligase: KIH16_01520, KIH16_01795, KIH16_12485.
Phenylpyruvate <=> L-Phenylalanine. L-Phenylalanine + 2-Oxoglutarate <=> Phenylpyruvate + L-Glutamate (R00694, EC 2.6.1.1, 2.6.1.9). Catalysed by aspartate aminotransferase: KIH16_11890; histidinol-phosphate aminotransferase: KIH16_06295, hisC (KIH16_06860), hisC (KIH16_14015).
2-Phenylacetamide => Phenylacetic acid. 2-Phenylacetamide + H2O <=> Phenylacetic acid + Ammonia (R02540, EC 3.5.1.4). Catalysed by amidase: KIH16_05360, KIH16_11215.
